Threonine--tRNA ligase, cytoplasmic (Tars, UniProt Q9D0R2)

Organism: Mus musculus
EC: 6.1.1.3
Copies in the complex: 2

Reactions catalysed:
Adenosine triphosphate + L-Threonine + tRNA(Thr) => Adenosine monophosphate + Pyrophosphate + L-Threonyl-tRNA(Thr)